A KEGG organism pathway
Organism: Rhodamnia argentea (silver malletwood) (Eukaryotes > Plants > Eudicots > Myrtle family)
The steps and any description are KEGG's general ones. This genome's genes are matched to them by orthology.

Interactions and regulation (reference wiring, genes placed by orthology)
115749122 [MAP2K1] phosphorylates 115736735 [ERK].

Genes
115749975: putative BPI/LBP family protein At1g04970 [K05399]
115750908: putative BPI/LBP family protein At1g04970 [K05399]
115729113: rac-like GTP-binding protein RHO1 [K04392]
115732949: rac-like GTP-binding protein 5 [K04392]
115734853: rac-like GTP-binding protein 3 [K04392]
115735943: rac-like GTP-binding protein 5 [K04392]
115736265: rac-like GTP-binding protein RHO1 [K04392]
115740614: rac-like GTP-binding protein ARAC7 [K04392]
115741528: rac-like GTP-binding protein ARAC8 [K04392]
115744738: rac-like GTP-binding protein ARAC1 [K04392]
115749184: rac-like GTP-binding protein ARAC7 isoform X1 [K04392]
115754521: rac-like GTP-binding protein RAC2 [K04392]
115757176: rac-like GTP-binding protein 5 [K04392]
125312496: rac-like GTP-binding protein 5 isoform X1 [K04392]
115749122: mitogen-activated protein kinase kinase 6 [K04368; EC 2.7.12.2]
115736735: mitogen-activated protein kinase homolog NTF6-like [K04371; EC 2.7.11.24]

Name of this pathway: Toll-like receptor signaling pathway - Rhodamnia argentea (silver malletwood)
KEGG pathway rarg04620
Class: Organismal Systems > Immune system
